Pathway: Polyketide sugar unit biosynthesis - Streptomyces ficellus
KEGG pathway sfic00523
Organism: Streptomyces ficellus (Prokaryotes > Bacteria > Actinomycetota > Streptomyces)
The steps and any description are KEGG's general ones. This genome's genes are matched to them by orthology.
Class: Metabolism > Metabolism of terpenoids and polyketides

dTDP-L-Rha biosynthesis, Glc-1P => dTDP-L-Rha (module M00793, complete in this genome):
1. D-Glucose 1-phosphate => dTDP-glucose. dTTP + D-Glucose 1-phosphate <=> Diphosphate + dTDP-glucose (R02328, EC 2.7.7.24). Catalysed by glucose-1-phosphate thymidylyltransferase: EIZ62_03935, rfbA (EIZ62_09605), EIZ62_20465.
2. dTDP-glucose => dTDP-4-oxo-6-deoxy-D-glucose. dTDP-glucose <=> dTDP-4-oxo-6-deoxy-D-glucose + H2O (R06513, EC 4.2.1.46). Catalysed by dTDP-glucose 4,6-dehydratase: rfbB (EIZ62_03930), rfbB (EIZ62_09580), rfbB (EIZ62_20460), EIZ62_30470.
3. dTDP-4-oxo-6-deoxy-D-glucose <=> dTDP-4-dehydro-beta-L-rhamnose (R06514, EC 5.1.3.13). Catalysed by dTDP-4-dehydrorhamnose 3,5-epimerase: EIZ62_20430.
4. dTDP-4-dehydro-beta-L-rhamnose => dTDP-L-rhamnose. dTDP-L-rhamnose + NADP+ <=> dTDP-4-dehydro-beta-L-rhamnose + NADPH + H+ (R02777, EC 1.1.1.133). Catalysed by dTDP-4-dehydrorhamnose reductase: rfbD (EIZ62_20455).

dTDP-L-megosamine biosynthesis (module M00800, partly present):
1. dTDP-4-oxo-6-deoxy-D-glucose => dTDP-3,4-dioxo-2,6-dideoxy-D-glucose. dTDP-4-oxo-6-deoxy-D-glucose <=> dTDP-3,4-dioxo-2,6-dideoxy-D-glucose + H2O (R05518, EC 4.2.1.159). Catalysed by dTDP-4-dehydro-6-deoxy-alpha-D-glucopyranose 2,3-dehydratase: EIZ62_04075, EIZ62_09585.
2. dTDP-3,4-dioxo-2,6-dideoxy-D-glucose => dTDP-3-amino-2,3,6-trideoxy-4-keto-D-glucose. dTDP-3,4-dioxo-2,6-dideoxy-D-glucose + L-Glutamate <=> dTDP-3-amino-2,3,6-trideoxy-4-keto-D-glucose + 2-Oxoglutarate (R06631, EC 2.6.1.-). Catalysed by dTDP-3-amino-2,3,6-trideoxy-4-keto-D-glucose/dTDP-3-amino-3,4,6-trideoxy-alpha-D-glucose/dTDP-2,6-dideoxy-D-kanosamine transaminase: EIZ62_03940, EIZ62_09600.
3. dTDP-3-amino-2,3,6-trideoxy-4-keto-D-glucose => dTDP-3-N,N-dimethylamino-2,3,6-trideoxy-4-keto-D-glucose. Reaction R11045. No gene is listed for this step.
4. dTDP-3-N,N-dimethylamino-2,3,6-trideoxy-4-keto-D-glucose <=> dTDP-3-N,N-dimethylamino-4-oxo-2,3,6-trideoxy-L-allose (R11046, EC 5.1.3.-). Catalysed by 5-epimerase: EIZ62_04030, EIZ62_09595.
5. dTDP-3-N,N-dimethylamino-4-oxo-2,3,6-trideoxy-L-allose => dTDP-L-megosamine. Reaction R11047. No gene is listed for this step.

dTDP-D-desosamine biosynthesis (module M00797, partly present):
1. dTDP-4-oxo-6-deoxy-D-glucose => dTDP-4-amino-4,6-dideoxy-D-glucose. Reaction R02773. No gene is listed for this step.
2. dTDP-4-amino-4,6-dideoxy-D-glucose => dTDP-3-oxo-4,6-dideoxy-D-glucose. Reaction R08583. No gene is listed for this step.
3. dTDP-3-oxo-4,6-dideoxy-D-glucose => dTDP-3-amino-3,4,6-trideoxy-D-glucose. dTDP-3-oxo-4,6-dideoxy-D-glucose + L-Glutamate <=> dTDP-3-amino-3,4,6-trideoxy-D-glucose + 2-Oxoglutarate (R06426, EC 2.6.1.106). Catalysed by dTDP-3-amino-2,3,6-trideoxy-4-keto-D-glucose/dTDP-3-amino-3,4,6-trideoxy-alpha-D-glucose/dTDP-2,6-dideoxy-D-kanosamine transaminase: EIZ62_03940, EIZ62_09600.
4. dTDP-3-amino-3,4,6-trideoxy-D-glucose => dTDP-D-desosamine. dTDP-3-amino-3,4,6-trideoxy-D-glucose + 2 S-Adenosyl-L-methionine <=> dTDP-D-desosamine + 2 S-Adenosyl-L-homocysteine (R06427, EC 2.1.1.234). Catalysed by dTDP-3-amino-3,4,6-trideoxy-alpha-D-glucopyranose N,N-dimethyltransferase: EIZ62_04025.

Further reactions:
  dTDP-3-methyl-4-oxo-2,6-dideoxy-D-glucose <=> dTDP-3-methyl-4-oxo-2,6-dideoxy-L-allose (R08934, EC 5.1.3.-). Catalysed by 5-epimerase: EIZ62_04030, EIZ62_09595.
  dTDP-4-oxo-2,6-dideoxy-D-allose <=> dTDP-4-oxo-2,6-dideoxy-L-mannose (R06433, EC 5.1.3.-). Catalysed by 5-epimerase: EIZ62_04030, EIZ62_09595.
  dTDP-3-oxo-2,6-dideoxy-D-glucose <=> dTDP-2,6-dideoxy-D-kanosamine (R08928). Catalysed by dTDP-3-amino-2,3,6-trideoxy-4-keto-D-glucose/dTDP-3-amino-3,4,6-trideoxy-alpha-D-glucose/dTDP-2,6-dideoxy-D-kanosamine transaminase: EIZ62_03940, EIZ62_09600.
  dTDP-6-deoxy-beta-L-talose <=> dTDP-L-rhamnose (R10279, EC 5.1.3.25). Catalysed by dTDP-L-rhamnose 4-epimerase: EIZ62_02605.

Compounds on the reference map, across all species:
D-Glucose 1-phosphate; dTDP-4-dehydro-beta-L-rhamnose; dTDP-glucose; dTDP-6-deoxy-beta-L-talose; dTDP-L-rhamnose; dTDP-4-amino-4,6-dideoxy-D-glucose; dTDP-D-glucuronate; dTDP-3,4-dioxo-2,6-dideoxy-D-glucose; dTDP-D-fucose; dTDP-4-dimethylamino-4,6-dideoxy-5-C-methyl-D-allose; dTDP-4-oxo-5-C-methyl-L-rhamnose; dTDP-4-amino-4,6-dideoxy-5-C-methyl-D-allose; dTDP-4-oxo-6-deoxy-D-glucose; dTDP-3-oxo-6-deoxy-D-glucose; dTDP-3-oxo-4,6-dideoxy-D-glucose; dTDP-3-amino-3,4,6-trideoxy-D-glucose; dTDP-D-desosamine; dTDP-6-deoxy-D-allose; dTDP-3-methyl-4-oxo-2,6-dideoxy-L-allose; dTDP-L-mycarose; Maltol; dTDP-L-megosamine; dTDP-L-olivose; dTDP-L-oleandrose; dTDP-4-oxo-2,6-dideoxy-D-glucose; dTDP-3-amino-3,6-dideoxy-D-glucose; dTDP-4-oxo-6-deoxy-D-allose; dTDP-4-oxo-2,6-dideoxy-L-mannose; dTDP-4-oxo-2,6-dideoxy-D-allose; dTDP-D-mycaminose; dTDP-3-amino-2,3,6-trideoxy-4-keto-D-glucose; dTDP-5-dimethyl-L-lyxose; dTDP-3-oxo-2,6-dideoxy-D-glucose; dTDP-2,6-dideoxy-D-kanosamine; dTDP-D-angolosamine; dTDP-4-oxo-2,3,6-trideoxy-D-glucose; dTDP-4-amino-2,3,4,6-tetradeoxy-D-glucose; dTDP-D-forosamine; dTDP-3-methyl-4-oxo-2,6-dideoxy-D-glucose; dTDP-3-amino-3,6-dideoxy-alpha-D-galactopyranose; dTDP-3-dimethylamino-3,6-dideoxy-alpha-D-galactopyranose; dTDP-3-dehydro-6-deoxy-alpha-D-galactopyranose; dTDP-3-acetamido-3,6-dideoxy-alpha-D-galactopyranose; dTDP-alpha-D-fucofuranose; dTDP-3-O-methyl-4-oxo-2,6-dideoxy-L-mannose; dTDP-3-N,N-dimethylamino-2,3,6-trideoxy-4-keto-D-glucose; dTDP-3-N,N-dimethylamino-4-oxo-2,3,6-trideoxy-L-allose; dTDP-4-hydroxyamino-4,6-dideoxy-alpha-D-glucose; dTDP-4-deoxy-4-thio-alpha-D-digitoxose; dTDP-3-O-methyl-beta-L-rhamnose; dTDP-4-oxo-alpha-D-xylose; dTDP-4-oxo-2-deoxy-alpha-D-pentos-2-ene; dTDP-4-oxo-2-deoxy-beta-L-xylose; dTDP-4-amino-2,4-dideoxy-beta-L-xylose; dTDP-4-methylamino-2,4-dideoxy-beta-L-xylose; dTDP-4-ethylamino-3-O-methyl-2,4-dideoxy-L-threo-pentopyranose; dTDP-3-methyl-4-oxo-alpha-D-ribopyranose; dTDP-madurosamine

Modules complete in this genome:
  dTDP-L-Rha biosynthesis, Glc-1P => dTDP-L-Rha (M00793)

Related pathways:
  Novobiocin biosynthesis; Staurosporine biosynthesis; Amino sugar and nucleotide sugar metabolism; Streptomycin biosynthesis; Biosynthesis of enediyne antibiotics
